One subsystem of AGORA2 Actinomyces cardiffensis F0333, a genome-scale metabolic model of Actinomyces cardiffensis F0333, version 2.01: 12 reactions and 15 genes.

1. N-Acetylglucosamine 2-Epimerase, EC 5.1.3.8
   N-acetyl-D-glucosamine ⇌ N-acetyl-D-mannosamine  (cytosol)
   Genes: g.32379.CDS.636 or g.32379.CDS.77

2. UDP-N-acetyl-D-glucosamine 2-epimerase (Hydrolysis), EC 3.2.1.183, 5.1.3.14, 5.1.3.7
   H2O + UDP-N-acetyl-alpha-D-glucosamine(2-) ⇌ N-acetyl-D-mannosamine + H+ + UDP  (cytosol)
   Genes: g.32379.CDS.722

3. N-acetylmannosamine 6-phosphate epimerase, EC 5.1.3.9
   N-acetyl-D-mannosamine 6-phosphate(2-) ⇌ N-acetyl-D-glucosamine 6-phosphate(2-)  (cytosol)
   Genes: g.32379.CDS.1515

4. N-Acetylglucosamine-6-Phosphate Deacetylase, EC 3.5.1.25
   N-acetyl-D-glucosamine 6-phosphate(2-) + H2O → Acetate + D-Glucosamine 6-phosphate  (cytosol)
   Genes: g.32379.CDS.1087 or g.32379.CDS.733

5. Glucosamine-6-Phosphate Deaminase, EC 3.5.99.6
   D-Glucosamine 6-phosphate + H2O → D-Fructose 6-phosphate + Ammonium  (cytosol)
   Genes: g.32379.CDS.330 or g.32379.CDS.1053

6. Glutamine-Fructose-6-Phosphate Transaminase, EC 2.6.1.16
   D-Fructose 6-phosphate + L-glutamine → D-Glucosamine 6-phosphate + L-glutamate  (cytosol)
   Genes: 888050.3.461.peg

7. UDP-N-Acetylglucosamine Diphosphorylase, EC 2.7.7.23
   N-Acetyl-D-glucosamine 1-phosphate + H+ + UTP → Diphosphate + UDP-N-acetyl-alpha-D-glucosamine(2-)  (cytosol)
   Genes: 888050.3.1819_5_4.peg

8. UDP-N-acetylglucosamine 2-epimerase, EC 5.1.3.14
   UDP-N-acetyl-alpha-D-glucosamine(2-) ⇌ UDP-N-acetyl-D-mannosamine  (cytosol)
   Genes: g.32379.CDS.722

9. beta-1,4-N-acetylmannosaminyltransferase, EC 2.4.1.187
   UDP-N-acetyl-D-mannosamine + Undecaprenyl diphospho N-acetyl-glucosamine ⇌ N-Acetyl-beta-D-mannosaminyl-1,4-N-acetyl-D- glucosaminyldiphosphoundecaprenol + H+ + UDP  (cytosol)

10. UDP-N-Acetylglucosamine 4-Epimerase, EC 5.1.3.7
   UDP-N-acetyl-alpha-D-glucosamine(2-) ⇌ UDP-N-acetyl-D-galactosamine(2-)  (cytosol)
   Genes: g.32379.CDS.783 or g.32379.CDS.385 or g.32379.CDS.1726

11. UDP-N-acetylglucosamine 1-carboxyvinyltransferase (EC 2.5.1.7)
   Phosphoenolpyruvate + UDP-N-acetyl-alpha-D-glucosamine(2-) ⇌ phosphate + UDP-N-acetyl-3-O-(1-carboxyvinyl)-D-glucosamine  (cytosol)
   Genes: g.32379.CDS.1075

12. UDPgalactopyranose mutase, EC 5.4.99.9
   UDP-D-galactose(2-) → UDP-D-galacto-1,4-furanose  (cytosol)
   Genes: g.32379.CDS.1100

Genes: g.32379.CDS.636, g.32379.CDS.77, g.32379.CDS.1087, g.32379.CDS.733, g.32379.CDS.1515, g.32379.CDS.330, g.32379.CDS.1053, 888050.3.461.peg, g.32379.CDS.722, g.32379.CDS.783, g.32379.CDS.385, g.32379.CDS.1726, g.32379.CDS.1075, 888050.3.1819_5_4.peg, g.32379.CDS.1100

Subsystem: Aminosugar metabolism